Tricarboxylic acid cycle in Flavisolibacter ginsengisoli DSM 18119

Class: Carbohydrate metabolism. Proteins placed by automatic annotation (unreviewed entries).

Sub-pathway: (S)-malate from fumarate
Step 1 of 1: fumarate hydratase (EC 4.2.1.2). Genes: fumC (SAMN02745131_02417, A0A1M5AZ61)
  (S)-malate = fumarate + H2O [RHEA:12460]

Sub-pathway: oxaloacetate from (S)-malate (quinone route)
Step 1 of 1: malate dehydrogenase (quinone) (EC 1.1.5.4). Genes: mqo (SAMN02745131_01987, A0A1M4ZL70)
  (S)-malate + a quinone = a quinol + oxaloacetate [RHEA:46012]

Sub-pathway: isocitrate from oxaloacetate
Step 2 of 2: aconitate hydratase (EC 4.2.1.3). Genes: SAMN02745131_00685 (A0A1M4UKC8)
  citrate = D-threo-isocitrate [RHEA:10336]

Sub-pathway: succinate from succinyl-CoA (ligase route)
Step 1 of 1: succinate--CoA ligase (ADP-forming) (EC 6.2.1.5); succinate--CoA ligase (GDP-forming) (EC 6.2.1.4). Genes: sucC (SAMN02745131_00660, A0A1M4UHY6), sucD (SAMN02745131_03099, A0A1M5D3P5)
  succinate + ATP + CoA = succinyl-CoA + ADP + phosphate [RHEA:17661]
  GTP + succinate + CoA = succinyl-CoA + GDP + phosphate [RHEA:22120]

Not placed at a step:
Other members. Genes: SAMN02745131_03056 (A0A1M5CX47)
